# Nutrient uptake > nitrogen assimilation > ammonium assimilation

Organism: Secale cereale
Source: MapMan bin assignment (PLAZA 5.0)

Nutrient uptake > nitrogen assimilation > ammonium assimilation > glutamine synthetase activities (5):
- GWHGASIY018384
- GWHGASIY033333
- GWHGASIY033335
- GWHGASIY002579
- GWHGASIY038224

Nutrient uptake > nitrogen assimilation > ammonium assimilation > glutamate synthase activities (2):
GWHGASIY006833, GWHGASIY015726

Identifier: 25.1.4
Parent bin: Nutrient uptake > nitrogen assimilation
Child terms with annotated genes: Nutrient uptake > nitrogen assimilation > ammonium assimilation > glutamine synthetase activities (5); Nutrient uptake > nitrogen assimilation > ammonium assimilation > glutamate synthase activities (2)
